Pathway: Glycine, serine and threonine metabolism - Peribacillus sp. R9-11
KEGG pathway peri00260
Organism: Peribacillus sp. R9-11 (Prokaryotes > Bacteria > Bacilli > Peribacillus)
Projected from a reference pathway through KEGG orthologs, so not all of it need apply to this organism.
Class: Metabolism > Amino acid metabolism

[Threonine biosynthesis, aspartate => homoserine => threonine (module M00018, complete in this genome)]
(1) L-Aspartate => 4-Phospho-L-aspartate. ATP + L-Aspartate <=> ADP + 4-Phospho-L-aspartate (R00480, EC 2.7.2.4). Catalysed by aspartate kinase: RE409_02550, dapG (RE409_09070), RE409_20395.
(2) 4-Phospho-L-aspartate => L-Aspartate 4-semialdehyde. L-Aspartate 4-semialdehyde + Orthophosphate + NADP+ <=> 4-Phospho-L-aspartate + NADPH + H+ (R02291, EC 1.2.1.11). Catalysed by aspartate-semialdehyde dehydrogenase: asd (RE409_09065).
(3) L-Aspartate 4-semialdehyde <=> L-Homoserine. L-Homoserine + NAD+ <=> L-Aspartate 4-semialdehyde + NADH + H+ (R01773, EC 1.1.1.3). Catalysed by homoserine dehydrogenase: RE409_25330. Alternatively: L-Homoserine + NADP+ <=> L-Aspartate 4-semialdehyde + NADPH + H+ (R01775, EC 1.1.1.3). Catalysed by homoserine dehydrogenase: RE409_25330.
(4) L-Homoserine => O-Phospho-L-homoserine. ATP + L-Homoserine <=> ADP + O-Phospho-L-homoserine (R01771, EC 2.7.1.39). Catalysed by homoserine kinase: thrB (RE409_25320).
(5) O-Phospho-L-homoserine => L-Threonine. O-Phospho-L-homoserine + H2O <=> L-Threonine + Orthophosphate (R01466, EC 4.2.3.1). Catalysed by threonine synthase: thrC (RE409_25325).

[Serine biosynthesis, glycerate-3P => serine (module M00020, complete in this genome)]
(1) 3-Phospho-D-glycerate <=> 3-Phosphonooxypyruvate. 3-Phospho-D-glycerate + NAD+ <=> 3-Phosphonooxypyruvate + NADH + H+ (R01513, EC 1.1.1.95). Catalysed by D-3-phosphoglycerate dehydrogenase / 2-oxoglutarate reductase: RE409_11320, RE409_13990, RE409_16020, RE409_17530, serA (RE409_18130), RE409_22420, RE409_22660.
(2) 3-Phosphonooxypyruvate <=> O-Phospho-L-serine. O-Phospho-L-serine + 2-Oxoglutarate <=> 3-Phosphonooxypyruvate + L-Glutamate (R04173, EC 2.6.1.52). Catalysed by phosphoserine aminotransferase: serC (RE409_06450).
(3) O-Phospho-L-serine => L-Serine. O-Phospho-L-serine + H2O <=> L-Serine + Orthophosphate (R00582, EC 3.1.3.3). Catalysed by phosphoserine phosphatase: RE409_27050; phosphoserine phosphatase: RE409_03885.

[Glycine cleavage system (module M00621, complete in this genome)]
(1) Glycine + Lipoylprotein <=> [Protein]-S8-aminomethyldihydrolipoyllysine + CO2 (R03425, EC 1.4.4.2). Catalysed by glycine cleavage system P protein (glycine dehydrogenase) subunit 1: gcvPA (RE409_14710), gcvPA (RE409_18780); glycine cleavage system P protein (glycine dehydrogenase) subunit 2: gcvPB (RE409_14705), gcvPB (RE409_18775).
(2) [Protein]-S8-aminomethyldihydrolipoyllysine + Tetrahydrofolate <=> Dihydrolipoylprotein + 5,10-Methylenetetrahydrofolate + Ammonia (R04125, EC 2.1.2.10). Catalysed by glycine cleavage system T protein (aminomethyltransferase): gcvT (RE409_14720), gcvT (RE409_18785).
(3) Dihydrolipoylprotein => Lipoylprotein. Dihydrolipoylprotein + NAD+ <=> Lipoylprotein + NADH + H+ (R03815, EC 1.8.1.4). Catalysed by dihydrolipoyl dehydrogenase: lpdA (RE409_05870), lpdA (RE409_07945), lpdA (RE409_13880), lpdA (RE409_14690), lpdA (RE409_18565).
(4) From the substrate of step 2: Glycine + Tetrahydrofolate => Ammonia + 5,10-Methylenetetrahydrofolate. Glycine + Tetrahydrofolate + NAD+ <=> 5,10-Methylenetetrahydrofolate + Ammonia + CO2 + NADH + H+ (R01221, EC 1.4.1.27). Catalysed by glycine cleavage system P protein (glycine dehydrogenase) subunit 1: gcvPA; glycine cleavage system P protein (glycine dehydrogenase) subunit 2: gcvPB; dihydrolipoyl dehydrogenase: lpdA; glycine cleavage system T protein (aminomethyltransferase): gcvT; glycine cleavage system H protein: gcvH (RE409_14715), gcvH (RE409_25480).

[Betaine degradation, bacteria, betaine => pyruvate (module M00975, partly present)]
(1) Betaine => N,N-Dimethylglycine. Reaction R13016. No gene is listed for this step.
(2) N,N-Dimethylglycine => Sarcosine. Reaction R01564 or R01565 or R13028. No gene is listed for this step.
(3) Sarcosine => Glycine. Sarcosine + H2O + Oxygen <=> Glycine + Formaldehyde + Hydrogen peroxide (R00610, EC 1.5.3.1). Catalysed by sarcosine oxidase: solA (RE409_12000).
(4) Glycine <=> L-Serine. 5,10-Methylenetetrahydrofolate + Glycine + H2O <=> Tetrahydrofolate + L-Serine (R00945, EC 2.1.2.1). Catalysed by glycine hydroxymethyltransferase: glyA (RE409_14735), glyA (RE409_26610).
(5) L-Serine => Pyruvate. L-Serine <=> Pyruvate + Ammonia (R00220, EC 4.3.1.17, 4.3.1.19). Catalysed by L-serine dehydratase: sdaAB (RE409_08560), sdaAA (RE409_08565), sdaAA (RE409_14725), RE409_14730; threonine dehydratase: ilvA (RE409_16840).

[Further reactions]
* L-Aspartate 4-semialdehyde => L-2,4-Diaminobutanoate. L-Glutamate + L-Aspartate 4-semialdehyde <=> 2-Oxoglutarate + L-2,4-Diaminobutanoate (R06977, EC 2.6.1.76). Catalysed by diaminobutyrate-2-oxoglutarate transaminase: RE409_27470.
* L-Cystathionine <=> L-Cysteine. L-Cystathionine + H2O <=> L-Cysteine + Ammonia + 2-Oxobutanoate (R01001, EC 4.4.1.1). Catalysed by cystathionine gamma-lyase / homocysteine desulfhydrase: RE409_19370.
* Betaine aldehyde => Betaine. Betaine aldehyde + NAD+ + H2O <=> Betaine + NADH + 2 H+ (R02565, EC 1.2.1.8). Catalysed by betaine-aldehyde dehydrogenase: RE409_02745, RE409_14760, RE409_15075.
* Betaine aldehyde => Betaine. Betaine aldehyde + NADP+ + H2O <=> Betaine + NADPH + 2 H+ (R02566, EC 1.2.1.8). Catalysed by betaine-aldehyde dehydrogenase: RE409_02745, RE409_14760, RE409_15075.
* L-2,4-Diaminobutanoate => 1,3-Diaminopropane. L-2,4-Diaminobutanoate <=> 1,3-Diaminopropane + CO2 (R07650, EC 4.1.1.86). Catalysed by L-2,4-diaminobutyrate decarboxylase: RE409_27465.
* L-Threonine <=> Glycine. L-Threonine <=> Glycine + Acetaldehyde (R00751, EC 4.1.2.48). Catalysed by threonine aldolase: RE409_04360.
* Glycine <=> L-2-Amino-3-oxobutanoic acid. Acetyl-CoA + Glycine <=> CoA + L-2-Amino-3-oxobutanoic acid (R00371, EC 2.3.1.29). Catalysed by glycine C-acetyltransferase: RE409_22785.
* Glycine <=> L-Allothreonine. L-Allothreonine <=> Glycine + Acetaldehyde (R06171, EC 4.1.2.48). Catalysed by threonine aldolase: RE409_04360.
* L-Threonine => 2-Oxobutanoate. L-Threonine <=> 2-Oxobutanoate + Ammonia (R00996, EC 4.3.1.19). Catalysed by threonine dehydratase: ilvA.
* L-Threonine => L-2-Amino-3-oxobutanoic acid. L-Threonine + NAD+ <=> L-2-Amino-3-oxobutanoic acid + NADH + H+ (R01465, EC 1.1.1.103). Catalysed by threonine 3-dehydrogenase: tdh (RE409_09210).
* L-Serine <=> D-Serine (R00589, EC 5.1.1.10). Catalysed by amino-acid racemase: RE409_05995.
* D-Serine <=> Pyruvate. D-Serine <=> Pyruvate + Ammonia (R00221, EC 4.3.1.18). Catalysed by D-serine dehydratase: RE409_04050.
* L-Serine => Phosphatidylserine. CDP-diacylglycerol + L-Serine <=> CMP + Phosphatidylserine (R01800, EC 2.7.8.8). Catalysed by CDP-diacylglycerol---serine O-phosphatidyltransferase: pssA (RE409_19340).
* L-Serine => L-Tryptophan. L-Serine + Indoleglycerol phosphate <=> L-Tryptophan + D-Glyceraldehyde 3-phosphate + H2O (R02722, EC 4.2.1.20). Catalysed by tryptophan synthase alpha chain: trpA (RE409_08020); tryptophan synthase beta chain: trpB (RE409_06600), trpB (RE409_08015).
* D-Glycerate <=> Hydroxypyruvate. D-Glycerate + NAD+ <=> Hydroxypyruvate + NADH + H+ (R01388, EC 1.1.1.81). Catalysed by glyoxylate/hydroxypyruvate/2-ketogluconate reductase: RE409_10470.
* D-Glycerate <=> Hydroxypyruvate. D-Glycerate + NADP+ <=> Hydroxypyruvate + NADPH + H+ (R01392, EC 1.1.1.79, 1.1.1.81). Catalysed by glyoxylate/hydroxypyruvate/2-ketogluconate reductase: RE409_10470.
* D-Glycerate => 2-Phospho-D-glycerate. D-Glycerate + ATP <=> 2-Phospho-D-glycerate + ADP (R08572, EC 2.7.1.165). Catalysed by glycerate 2-kinase: RE409_13680.
* 2-Phospho-D-glycerate <=> 3-Phospho-D-glycerate (R01518, EC 5.4.2.11, 5.4.2.12). Catalysed by 2,3-bisphosphoglycerate-dependent phosphoglycerate mutase: RE409_22800; 2,3-bisphosphoglycerate-independent phosphoglycerate mutase: gpmI (RE409_25835).

[Modules complete in this genome]
* Serine biosynthesis, glycerate-3P => serine (M00020)
* Threonine biosynthesis, aspartate => homoserine => threonine (M00018)
* Glycine cleavage system (M00621)
